AMP biosynthesis via de novo pathway in Neiella litorisoli

Class: Purine metabolism. Proteins placed by automatic annotation (unreviewed entries).

Sub-pathway: AMP from IMP
Step 1 of 2: adenylosuccinate synthase (EC 6.3.4.4). Genes: purA (IC617_11380, A0A8J6UGF5)
  IMP + L-aspartate + GTP = N(6)-(1,2-dicarboxyethyl)-AMP + GDP + phosphate + 2 H(+) [RHEA:15753]
Step 2 of 2: adenylosuccinate lyase (EC 4.3.2.2). Genes: purB (IC617_03740, A0A8J6UF77)
  N(6)-(1,2-dicarboxyethyl)-AMP = fumarate + AMP [RHEA:16853]
  (2S)-2-[5-amino-1-(5-phospho-beta-D-ribosyl)imidazole-4-carboxamido]succinate = 5-amino-1-(5-phospho-beta-D-ribosyl)imidazole-4-carboxamide + fumarate [RHEA:23920]
